# D-Amino acid metabolism - Opitutaceae bacterium TAV5
KEGG pathway obt00470
Organism: Opitutaceae bacterium TAV5 (Prokaryotes > Bacteria > Verrucomicrobiota > unclassified Opitutaceae)
Genes are placed on KEGG's reference pathway by orthology. The organism may not use every step.
Class: Metabolism > Metabolism of other amino acids

Reactions
- L-Alanine <=> D-Alanine (R00401, EC 5.1.1.1). Catalysed by alanine racemase: OPIT5_27125.
- D-Alanine => D-Alanyl-D-alanine. ATP + 2 D-Alanine <=> ADP + Orthophosphate + D-Alanyl-D-alanine (R01150, EC 6.3.2.4). Catalysed by D-alanine-D-alanine ligase: OPIT5_03585.
- L-Aspartate <=> D-Aspartate (R00491, EC 5.1.1.13). Catalysed by aspartate racemase: OPIT5_22190.
- D-Glutamate => UDP-N-acetylmuramoyl-L-alanyl-D-glutamate. ATP + UDP-N-acetylmuramoyl-L-alanine + D-Glutamate <=> ADP + Orthophosphate + UDP-N-acetylmuramoyl-L-alanyl-D-glutamate (R02783, EC 6.3.2.9). Catalysed by UDP-N-acetylmuramoylalanine--D-glutamate ligase: OPIT5_03560.
- LL-2,6-Diaminoheptanedioate <=> meso-2,6-Diaminoheptanedioate (R02735, EC 5.1.1.7). Catalysed by diaminopimelate epimerase: OPIT5_04180.
- meso-2,6-Diaminoheptanedioate => L-Lysine. meso-2,6-Diaminoheptanedioate <=> L-Lysine + CO2 (R00451, EC 4.1.1.20). Catalysed by diaminopimelate decarboxylase: OPIT5_20565.
